# Limonene and pinene degradation - Salipiger sp. CCB-MM3
KEGG pathway yan00903
Organism: Salipiger sp. CCB-MM3 (Prokaryotes > Bacteria > Alphaproteobacteria > Salipiger)
The steps and any description are KEGG's general ones. This genome's genes are matched to them by orthology.
Class: Metabolism > Metabolism of terpenoids and polyketides

[Reactions]
* (3S,6R)-6-Isopropenyl-3-methyl-2-oxo-oxepanone => (5R)-6-Hydroxy-5-isopropenyl-2-methylhexanoate. (3S,6R)-6-Isopropenyl-3-methyl-2-oxo-oxepanone + H2O <=> (5R)-6-Hydroxy-5-isopropenyl-2-methylhexanoate (R06391, EC 3.1.1.83). Catalysed by epsilon-lactone hydrolase: AYJ57_05790.
* (4R,7R)-4-Isopropenyl-7-methyl-2-oxo-oxepanone => (3R)-6-Hydroxy-3-isopropenyl-heptanoate. (4R,7R)-4-Isopropenyl-7-methyl-2-oxo-oxepanone + H2O <=> (3R)-6-Hydroxy-3-isopropenyl-heptanoate (R06390, EC 3.1.1.83). Catalysed by epsilon-lactone hydrolase: AYJ57_05790.
* Perillyl aldehyde => Perillic acid. Perillyl aldehyde + H2O + NAD+ <=> Perillic acid + NADH + H+ (R06366, EC 1.2.1.3). Catalysed by aldehyde dehydrogenase (NAD+): AYJ57_22440, AYJ57_05440, AYJ57_16490, AYJ57_06430, AYJ57_24865, AYJ57_19270.
* (3S,6S)-6-Isopropenyl-3-methyl-2-oxo-oxepanone => (5S)-6-Hydroxy-5-isopropenyl-2-methylhexanoate. (3S,6S)-6-Isopropenyl-3-methyl-2-oxo-oxepanone + H2O <=> (5S)-6-Hydroxy-5-isopropenyl-2-methylhexanoate (R06393, EC 3.1.1.83). Catalysed by epsilon-lactone hydrolase: AYJ57_05790.
* (4S,7R)-4-Isopropenyl-7-methyl-2-oxo-oxepanone => (3S)-6-Hydroxy-3-isopropenyl-heptanoate. (4S,7R)-4-Isopropenyl-7-methyl-2-oxo-oxepanone + H2O <=> (3S)-6-Hydroxy-3-isopropenyl-heptanoate (R06392, EC 3.1.1.83). Catalysed by epsilon-lactone hydrolase: AYJ57_05790.
